Histidine metabolism - Pseudothermotoga thermarum
KEGG pathway tta00340
Organism: Pseudothermotoga thermarum (Prokaryotes > Bacteria > Thermotogota > Pseudothermotoga)
Derived from the reference map by orthology, which does not show that the pathway is active here.
Only part of this genome's gene assignments is listed here.
Class: Metabolism > Amino acid metabolism

[Reactions]
  5-Phospho-alpha-D-ribose 1-diphosphate <=> 1-(5-Phospho-D-ribosyl)-ATP. 1-(5-Phospho-D-ribosyl)-ATP + Diphosphate <=> ATP + 5-Phospho-alpha-D-ribose 1-diphosphate (R01071, EC 2.4.2.17). Catalysed by ATP phosphoribosyltransferase regulatory subunit: Theth_1022.

[Modules complete in this genome]
  Histidine biosynthesis, PRPP => histidine (M00026)
